Ubiquinone biosynthesis in Paraburkholderia phytofirmans OLGA172

Class: Cofactor biosynthesis. Proteins placed by automatic annotation (unreviewed entries).

Member: 4-hydroxybenzoate polyprenyltransferase (EC 2.5.1.39). Genes: ubiA (AYM40_02350, A0A167VRR6)
  all-trans-octaprenyl diphosphate + 4-hydroxybenzoate = 4-hydroxy-3-(all-trans-octaprenyl)benzoate + diphosphate [RHEA:27782]
Member: 2-methoxy-6-polyprenyl-1,4-benzoquinol methylase (EC 2.1.1.201); demethylmenaquinone methyltransferase (EC 2.1.1.163). Genes: ubiE (AYM40_01970, A0A160FHL2)
  a 2-methoxy-6-(all-trans-polyprenyl)benzene-1,4-diol + S-adenosyl-L-methionine = a 5-methoxy-2-methyl-3-(all-trans-polyprenyl)benzene-1,4-diol + S-adenosyl-L-homocysteine + H(+) [RHEA:28286]
  a 2-demethylmenaquinol + S-adenosyl-L-methionine = a menaquinol + S-adenosyl-L-homocysteine + H(+) [RHEA:42640]
Member: 4-hydroxy-3-polyprenylbenzoate decarboxylase (EC 4.1.1.98). Genes: ubiD (AYM40_15990, A0A160FME0)
  a 4-hydroxy-3-(all-trans-polyprenyl)benzoate + H(+) = a 2-(all-trans-polyprenyl)phenol + CO2 [RHEA:41680]
Member: 3-demethylubiquinol 3-O-methyltransferase (EC 2.1.1.64); 2-polyprenyl-6-hydroxyphenol methylase (EC 2.1.1.222). Genes: ubiG (AYM40_15180, A0A161HP14)
  a 3-demethylubiquinol + S-adenosyl-L-methionine = a ubiquinol + S-adenosyl-L-homocysteine + H(+) [RHEA:44380]
  a 3-(all-trans-polyprenyl)benzene-1,2-diol + S-adenosyl-L-methionine = a 2-methoxy-6-(all-trans-polyprenyl)phenol + S-adenosyl-L-homocysteine + H(+) [RHEA:31411]
Member: 3-demethoxyubiquinol 3-hydroxylase (EC 1.14.99.60). Genes: coq7 (AYM40_18175, A0A160FN38)
  a 5-methoxy-2-methyl-3-(all-trans-polyprenyl)benzene-1,4-diol + AH2 + O2 = a 3-demethylubiquinol + A + H2O [RHEA:50908]
Other members. Genes: ubiB (AYM40_01985, A0A160FGQ3), ubiK (AYM40_01360, A0A160FGQ5), ubiJ (AYM40_01980, A0A160FGQ7), AYM40_17415 (A0A160FN71), AYM40_18320 (A0A167W4V2)
